Organism: Asparagus officinalis
Source: MapMan bin assignment (PLAZA 5.0)

Subgroup 1 (5):
evm.TU.AsparagusV1_02.396.V1.1, evm.TU.AsparagusV1_02.397.V1.1, evm.TU.AsparagusV1_10.522.V1.1, evm.TU.AsparagusV1_09.791.V1.1, evm.TU.AsparagusV1_09.789.V1.1

Subgroup 2 (1):
evm.TU.AsparagusV1_08.2796.V1.1

Subgroup 3 (1):
evm.TU.AsparagusV1_02.744.V1.1

Subgroup 4 (3):
evm.TU.AsparagusV1_03.232.V1.1, evm.TU.AsparagusV1_08.2172.V1.1, evm.TU.AsparagusV1_03.1813.V1.1

Subgroup 5 (3):
evm.TU.AsparagusV1_02.433.V1.1, evm.TU.AsparagusV1_05.1652.V1.1, evm.TU.AsparagusV1_10.135.V1.1

Subgroup 6 (1):
evm.TU.AsparagusV1_05.2904.V1.1

Subgroup 7 (4):
evm.TU.AsparagusV1_01.3391.V1.1, evm.TU.AsparagusV1_05.1674.V1.1, evm.TU.AsparagusV1_03.441.V1.1, evm.TU.AsparagusV1_07.3390.V1.1

Subgroup 8 (4):
evm.TU.AsparagusV1_07.2648.V1.1, evm.TU.AsparagusV1_01.2564.V1.1, evm.TU.AsparagusV1_05.3448.V1.1, evm.TU.AsparagusV1_03.1900.V1.1

Subgroup 9 (2):
evm.TU.AsparagusV1_03.3130.V1.1, evm.TU.AsparagusV1_05.3426.V1.1

Subgroup 10 (1):
evm.TU.AsparagusV1_08.1859.V1.1

Subgroup 11 (1):
evm.TU.AsparagusV1_07.1569.V1.1

MapMan bin: Protein homeostasis > ubiquitin-proteasome system > ubiquitin-fold protein deconjugation > ubiquitin deconjugation > UBP deubiquitinase activities
Identifier: 19.2.3.1.1
Parent bin: Protein homeostasis > ubiquitin-proteasome system > ubiquitin-fold protein deconjugation > ubiquitin deconjugation
Child terms with annotated genes: Protein homeostasis > ubiquitin-proteasome system > ubiquitin-fold protein deconjugation > ubiquitin deconjugation > UBP deubiquitinase activities > deubiquitinase (UBP1-2) (5); Protein homeostasis > ubiquitin-proteasome system > ubiquitin-fold protein deconjugation > ubiquitin deconjugation > UBP deubiquitinase activities > deubiquitinase (UBP26) (1); Protein homeostasis > ubiquitin-proteasome system > ubiquitin-fold protein deconjugation > ubiquitin deconjugation > UBP deubiquitinase activities > deubiquitinase (UBP27) (1); Protein homeostasis > ubiquitin-proteasome system > ubiquitin-fold protein deconjugation > ubiquitin deconjugation > UBP deubiquitinase activities > deubiquitinase (UBP3-4) (3); Protein homeostasis > ubiquitin-proteasome system > ubiquitin-fold protein deconjugation > ubiquitin deconjugation > UBP deubiquitinase activities > deubiquitinase (UBP5/8-11) (3); Protein homeostasis > ubiquitin-proteasome system > ubiquitin-fold protein deconjugation > ubiquitin deconjugation > UBP deubiquitinase activities > deubiquitinase (UBP6-7) (1); Protein homeostasis > ubiquitin-proteasome system > ubiquitin-fold protein deconjugation > ubiquitin deconjugation > UBP deubiquitinase activities > deubiquitinase (UBP12-13) (4); Protein homeostasis > ubiquitin-proteasome system > ubiquitin-fold protein deconjugation > ubiquitin deconjugation > UBP deubiquitinase activities > deubiquitinase (UBP15-21) (4); Protein homeostasis > ubiquitin-proteasome system > ubiquitin-fold protein deconjugation > ubiquitin deconjugation > UBP deubiquitinase activities > deubiquitinase (UBP22) (2); Protein homeostasis > ubiquitin-proteasome system > ubiquitin-fold protein deconjugation > ubiquitin deconjugation > UBP deubiquitinase activities > deubiquitinase (UBP23) (1); Protein homeostasis > ubiquitin-proteasome system > ubiquitin-fold protein deconjugation > ubiquitin deconjugation > UBP deubiquitinase activities > deubiquitinase (UBP24) (1)
